EMBL GEMs Pseudooceanicola nanhaiensis DSM 18065: Glycolysis / Gluconeogenesis
Organism: Pseudooceanicola nanhaiensis DSM 18065
21 reactions and 18 genes.
The model file names no subsystems; reactions are grouped by the subsystem or pathway that their identifiers have in BiGG, VMH, KEGG or MetaCyc, so a group may be only a fragment of its pathway.

1. Enolase, EC 4.2.1.11
   D-Glycerate 2-phosphate <-> H2O + Phosphoenolpyruvate  (cytosol)
   Genes: eno [WP_028285650_1]

2. Pyruvate kinase, EC 2.7.1.40
   ADP + H+ + Phosphoenolpyruvate -> ATP + Pyruvate  (cytosol)
   Genes: fabF [WP_028285335_1] or pyk [WP_028287915_1]

3. L-lactate dehydrogenase, EC 1.1.1.27
   L-Lactate + NAD+ <-> H+ + NADH + Pyruvate  (cytosol)

4. Fructose-bisphosphate aldolase, EC 4.1.2.13
   D-Fructose 1,6-bisphosphate <-> Dihydroxyacetone phosphate + Glyceraldehyde 3-phosphate  (cytosol)
   Genes: WP_028286008.1

5. Triose-phosphate isomerase, EC 5.3.1.1
   Dihydroxyacetone phosphate <-> Glyceraldehyde 3-phosphate  (cytosol)
   Genes: Q344_RS0106635 [WP_028286009_1] or tpiA [WP_028286385_1]

6. Fructose 6-phosphate aldolase, EC 4.1.2
   D-Fructose 6-phosphate <-> Dihydroxyacetone + Glyceraldehyde 3-phosphate  (cytosol)

7. Glyceraldehyde-3-phosphate dehydrogenase, EC 1.2.1.59
   Glyceraldehyde 3-phosphate + NAD+ + Phosphate <-> 3-Phospho-D-glyceroyl phosphate + H+ + NADH  (cytosol)
   Genes: gap [WP_028286262_1] or gap [WP_028286264_1]

8. Glyceraldehyde-3-phosphate dehydrogenase (NAD(P)+) (phosphorylating), EC 1.2.1.59
   3-Phospho-D-glyceroyl phosphate + H+ + NADPH -> Glyceraldehyde 3-phosphate + NADP+ + Phosphate  (cytosol)
   Genes: gap [WP_028286262_1] or gap [WP_028286264_1]

9. Phosphoglycerate kinase, EC 2.7.2.3
   3-Phospho-D-glycerate + ATP <-> 3-Phospho-D-glyceroyl phosphate + ADP  (cytosol)
   Genes: Q344_RS0106635 [WP_028286009_1]

10. Fructose-bisphosphatase, EC 3.1.3.11
   D-Fructose 1,6-bisphosphate + H2O -> D-Fructose 6-phosphate + Phosphate  (cytosol)
   Genes: Q344_RS0115145 [WP_036539294_1]

11. Glucose 6 phosphate isomerase, EC 5.3.1.9
   Beta D glucose 6 phosphate <-> D-Fructose 6-phosphate  (cytosol)
   Genes: pgi [WP_028285646_1]

12. Glucose-6-phosphate isomerase, EC 5.3.1.9
   D-Glucose 6-phosphate <-> D-Fructose 6-phosphate  (cytosol)
   Genes: pgi [WP_028285646_1]

13. Glycine-cleavage complex, EC 1.8.1.4
   NAD+ + Dihydrolipolprotein -> H+ + NADH + Lipoylprotein  (cytosol)
   Genes: Q344_RS0116955 [WP_036539421_1]

14. Hexokinase (D-glucose:ATP), EC 2.7.1.2
   ATP + D-Glucose -> ADP + D-Glucose 6-phosphate + H+  (cytosol)
   Genes: Q344_RS0110465 [WP_028286655_1] or WP_028287554.1

15. PEPCK re, EC 4.1.1.32
   GTP + Oxaloacetate -> CO2 + GDP + Phosphoenolpyruvate  (cytosol)
   Genes: Q344_RS0115420 [WP_028287537_1]

16. Phosphoglycerate mutase, EC 5.4.2.12
   D-Glycerate 2-phosphate <-> 3-Phospho-D-glycerate  (cytosol)
   Genes: Q344_RS0102100 [WP_028285194_1] or gpmI [WP_028286705_1]

17. 1,4-alpha-glucan branching enzyme (glycogen -> bglycogen), EC 2.4.1.18
   Glycogen -> Branching glycogen  (cytosol)
   Genes: WP_028288153.1

18. Glycogen debranching enzyme (bglycogen -> glycogen), EC 2.4.1.18
   Branching glycogen -> Glycogen  (cytosol)
   Genes: glgX [WP_051630846_1]

19. Glycogen phosphorylase
   Glycogen + Phosphate -> D-Glucose 1-phosphate  (cytosol)
   Genes: WP_028288153.1

20. Glucose-1-phosphate adenylyltransferase, EC 2.7.7.27
   ATP + D-Glucose 1-phosphate + H+ -> ADPglucose + Diphosphate  (cytosol)
   Genes: Q344_RS0113010 [WP_028287106_1]

21. Glycogen synthase (ADPGlc), EC 2.4.1.21
   ADPglucose -> ADP + Glycogen + H+  (cytosol)